FMN biosynthesis in Faecalibaculum rodentium

Class: Cofactor biosynthesis. Proteins placed by automatic annotation (unreviewed entries).

Sub-pathway: FMN from riboflavin (ATP route)
Step 1 of 1: riboflavin kinase (EC 2.7.1.26); FAD synthase (EC 2.7.7.2). Genes: AALO17_12330 (A0A140DUP0)
  riboflavin + ATP = FMN + ADP + H(+) [RHEA:14357]
  FMN + ATP + H(+) = FAD + diphosphate [RHEA:17237]
